Protein lipoylation via exogenous pathway in Corallococcus exercitus

Class: Protein modification. Proteins placed by automatic annotation (unreviewed entries).

Sub-pathway: protein N(6)-(lipoyl)lysine from lipoate
Step 1 of 2: lipoate--protein ligase (EC 6.3.1.20). Genes: HMI49_23755 (A0A7Y4KM85)
  L-lysyl-[lipoyl-carrier protein] + (R)-lipoate + ATP = N(6)-[(R)-lipoyl]-L-lysyl-[lipoyl-carrier protein] + AMP + diphosphate + H(+) [RHEA:49288]
